Arginine and proline metabolism in Staphylococcus hyicus ATCC 11249
Subsystem of EMBL GEMs Staphylococcus hyicus ATCC 11249, a genome-scale metabolic model of Staphylococcus hyicus ATCC 11249. It holds 19 reactions and 17 genes.
The model file names no subsystems; reactions are grouped by the subsystem or pathway that their identifiers have in BiGG, VMH, KEGG or MetaCyc, so a group may be only a fragment of its pathway.

1. Acetylornithine deacetylase (ACODA), EC 3.5.1.16
   N2-Acetyl-L-ornithine + H2O → Acetate + Ornithine  (cytosol)
   Genes: SHYC_RS01215

2. Ornithine carbamoyltransferase (OCBT), EC 2.1.3.3
   Carbamoyl phosphate + Ornithine ⇌ L-Citrulline + H+ + Phosphate  (cytosol)
   Genes: argF

3. Argininosuccinate synthase (ARGSS), EC 6.3.4.5
   L-Aspartate + ATP + L-Citrulline → AMP + N(omega)-(L-Arginino)succinate + H+ + Diphosphate  (cytosol)
   Genes: SHYC_RS09225

4. Argininosuccinate lyase (ARGSL), EC 4.3.2.1
   N(omega)-(L-Arginino)succinate ⇌ L-Arginine + Fumarate  (cytosol)
   Genes: argH

5. Arginine decarboxylase (ARGDC), EC 4.1.1.19
   L-Arginine + H+ → Agmatine + CO2  (cytosol)
   Genes: SHYC_RS11065

6. Agmatinase (AGMT), EC 3.5.3.11
   Agmatine + H2O → Putrescine + Urea  (cytosol)
   Genes: rocF

7. Ornithine cyclodeaminase (ORNCD), EC 4.3.1.12
   Ornithine → Ammonium + L-Proline  (cytosol)
   Genes: sbnB or SHYC_RS05830

8. Proline dehydrogenase (PROD2), EC 1.5.99.8
   FAD + L-Proline → 1-Pyrroline-5-carboxylate + FADH2 + H+  (cytosol)
   Genes: SHYC_RS05610

9. 1-pyrroline-5-carboxylate dehydrogenase (P5CD), EC 1.5.1.12
   1-Pyrroline-5-carboxylate + 2 H2O + NAD+ → L-Glutamate + H+ + NADH  (cytosol)
   Genes: pruA

10. N-acetylglutamate synthase (ACGS), EC 2.3.1.1
   Acetyl-CoA + L-Glutamate → N-Acetyl-L-glutamate + CoA + H+  (cytosol)

11. Acetylornithine transaminase (ACOTA), EC 2.6.1.11
   N2-Acetyl-L-ornithine + 2-Oxoglutarate ⇌ N-Acetyl-L-glutamate 5-semialdehyde + L-Glutamate  (cytosol)

12. N-acetylornithine deacetylase (NACODA)
   N-Acetyl-L-glutamate 5-semialdehyde + H2O → Acetate + L-Glutamate 5-semialdehyde  (cytosol)
   Genes: SHYC_RS01215

13. L-glutamate 5-semialdehyde dehydratase (spontaneous) (G5SADs)
   L-Glutamate 5-semialdehyde → 1-Pyrroline-5-carboxylate + H+ + H2O  (cytosol)
   Genes: none (spontaneous)

14. Pyrroline-5-carboxylate reductase (P5CR), EC 1.5.1.2
   1-Pyrroline-5-carboxylate + 2 H+ + NADPH → NADP+ + L-Proline  (cytosol)
   Genes: proC

15. Ornithine Decarboxylase (ORNDC), EC 4.1.1.17
   H+ + Ornithine → CO2 + Putrescine  (cytosol)
   Genes: SHYC_RS11065

16. Ornithine transaminase (ORNTA), EC 2.6.1.13
   2-Oxoglutarate + Ornithine → L-Glutamate + L-Glutamate 5-semialdehyde  (cytosol)
   Genes: SHYC_RS09245

17. Carbamoyl-phosphate synthase (glutamine-hydrolysing) (CBPS), EC 6.3.5.5
   2 ATP + L-Glutamine + H2O + Bicarbonate → 2 ADP + Carbamoyl phosphate + L-Glutamate + 2 H+ + Phosphate  (cytosol)
   Genes: carB and SHYC_RS08195

18. Succinate-semialdehyde dehydrogenase (NAD) (SSALx), EC 1.2.1.24
   H2O + NAD+ + Succinic semialdehyde → 2 H+ + NADH + Succinate  (cytosol)
   Genes: SHYC_RS01220

19. Succinate-semialdehyde dehydrogenase (NADP) (SSALy), EC 1.2.1.79
   H2O + NADP+ + Succinic semialdehyde → 2 H+ + NADPH + Succinate  (cytosol)
   Genes: SHYC_RS01220 or SHYC_RS01695 or SHYC_RS03585

Genes: SHYC_RS01215, rocF, SHYC_RS11065, argH, SHYC_RS09225, carB, SHYC_RS08195, argF, sbnB, SHYC_RS05830, SHYC_RS09245, pruA, proC, SHYC_RS05610, SHYC_RS01220, SHYC_RS01695, SHYC_RS03585